Organism: Noviherbaspirillum saxi. Proteins placed by automatic annotation (unreviewed entries).

Sub-pathway: L-glutamate and succinate from L-arginine
Step 2 of 5: N-succinylarginine dihydrolase (EC 3.5.3.23). Genes: astB (D3871_10890, A0A3A3FXN2)
  N(2)-succinyl-L-arginine + 2 H2O + 2 H(+) = N(2)-succinyl-L-ornithine + 2 NH4(+) + CO2 [RHEA:19533]
Step 4 of 5: succinylglutamate-semialdehyde dehydrogenase (EC 1.2.1.71). Genes: astD (D3871_10895, A0A3A3FS38)
  N-succinyl-L-glutamate 5-semialdehyde + NAD(+) + H2O = N-succinyl-L-glutamate + NADH + 2 H(+) [RHEA:10812]

Pathway: L-arginine degradation via AST pathway (amino-acid degradation) in Noviherbaspirillum saxi.
